A KEGG organism pathway
Organism: Pseudonocardia broussonetiae (Prokaryotes > Bacteria > Actinomycetota > Pseudonocardia)
Projected from a reference pathway through KEGG orthologs, so not all of it need apply to this organism.

Interactions and regulation (reference wiring, genes placed by orthology):
D-Ribose activates HOP40_19630 [rbsB]/HOP40_22905 [rbsB].

Genes:
HOP40_19630: sugar ABC transporter substrate-binding protein [K10439]
HOP40_22905: substrate-binding domain-containing protein [K10439]
HOP40_25935: chemotaxis protein CheB [K03412; EC 3.1.1.61, 3.5.1.44]
HOP40_25945: PAS domain S-box protein [K00575; EC 2.1.1.80]

This pathway is Bacterial chemotaxis - Pseudonocardia broussonetiae.
KEGG pathway pbro02030
Class: Cellular Processes > Cell motility

Chemotaxis is the process by which cells sense chemical gradients in their environment and then move towards more favorable conditions. In chemotaxis, events at the receptors control autophosphorylation of the CheA histidine kinase, and the phosphohistidine is the substrate for the response regulator CheY, which catalyzes the transfer of the phosphoryl group to a conserved aspartate. The resulting CheY-P can interact with the switch mechanism in the motor. This interaction causes a change in behavior, such as in direction or speed of rotation of flagella.
